Tetrahydrofolate interconversion in Paraburkholderia phymatum STM815

Class: One-carbon metabolism. Proteins placed by automatic annotation (unreviewed entries).

Member: glycine hydroxymethyltransferase (EC 2.1.2.1). Genes: glyA (Bphy_2449, B2JG94), glyA (Bphy_3303, B2JS82), glyA (Bphy_6867, B2JTH5), glyA (Bphy_5930, B2JVL7), glyA (Bphy_6283, B2JWJ0)
  (6R)-5,10-methylene-5,6,7,8-tetrahydrofolate + glycine + H2O = (6S)-5,6,7,8-tetrahydrofolate + L-serine [RHEA:15481]
Member: methylenetetrahydrofolate reductase (NADH) (EC 1.5.1.54); methylenetetrahydrofolate reductase [NAD(P)H] (EC 1.5.1.20). Genes: Bphy_2916 (B2JIP2)
  (6S)-5-methyl-5,6,7,8-tetrahydrofolate + NAD(+) = (6R)-5,10-methylene-5,6,7,8-tetrahydrofolate + NADH + H(+) [RHEA:19821]
Member: methylenetetrahydrofolate dehydrogenase (NADP(+)) (EC 1.5.1.5); methenyltetrahydrofolate cyclohydrolase (EC 3.5.4.9). Genes: folD (Bphy_1475, B2JJB4)
  (6R)-5,10-methylene-5,6,7,8-tetrahydrofolate + NADP(+) = (6R)-5,10-methenyltetrahydrofolate + NADPH [RHEA:22812]
  (6R)-5,10-methenyltetrahydrofolate + H2O = (6R)-10-formyltetrahydrofolate + H(+) [RHEA:23700]
Member: methenyltetrahydrofolate cyclohydrolase (EC 3.5.4.9); methylenetetrahydrofolate dehydrogenase (NADP(+)) (EC 1.5.1.5). Genes: folD (Bphy_5922, B2JVK9)
  (6R)-5,10-methenyltetrahydrofolate + H2O = (6R)-10-formyltetrahydrofolate + H(+) [RHEA:23700]
  (6R)-5,10-methylene-5,6,7,8-tetrahydrofolate + NADP(+) = (6R)-5,10-methenyltetrahydrofolate + NADPH [RHEA:22812]
